Organism: Arenibacter algicola SMS7, genome GCF_002234495.1 (Bacteroidota); 4 of 5 orthologous groups of one pathway present.

- DeoD, Purine-nucleoside phosphorylase (COG0813; EC 2.4.2.1): AREALGSMS7_RS05875 (WP_093977623.1, 232 aa)
- XapA, Purine nucleoside phosphorylase (COG0005; EC 2.4.2.1): AREALGSMS7_RS04200 (WP_031445570.1, 271 aa)
- Apt, Adenine/guanine phosphoribosyltransferases (COG0503; EC 2.4.2.7): AREALGSMS7_RS13085 (WP_093978699.1, 170 aa)
- HptA, Hypoxanthine-guanine phosphoribosyltransferase (COG0634; EC 2.4.2.8): AREALGSMS7_RS01935 (WP_093977035.1, 371 aa)
Not found in this genome: Hpt1 (COG2236)

Pathway or system: Purine salvage.
